Lysine metabolism in Lactobacillus reuteri ATCC 53608
Subsystem of AGORA2 Lactobacillus reuteri ATCC 53608, a genome-scale metabolic model of Lactobacillus reuteri ATCC 53608, version 2.01. It holds 11 reactions and 16 genes.
Reactions are grouped by the subsystem they have in other AGORA2 strains.

1. Lysine biosynthesis AAA pathway 2/AcetylCoA to Lysine (ACCOALYS2)
   N2-Acetyl-L-aminoadipyl-delta-phosphate + NADPH => N2-Acetyl-L-aminoadipate semialdehyde + NADP+ + phosphate  (cytoplasm)
   Genes: LRATCC53608_RS06440 or WP_003674391.1

2. N2-(D-1-carboxylethyl)-L-lysine:NADP+ oxidoreductase (L-lysine-forming) (CELYSOR)
   H2O + Lysopine + NADP+ <=> H+ + L-lysine + NADPH + Pyruvate  (cytoplasm)
   Genes: LRATCC53608_RS00190 or WP_003675527.1 or LRATCC53608_RS08075 or WP_003676303.1

3. lysine decarboxylase (LYSDC), EC 4.1.1.18
   H+ + L-lysine => 1,5-Diaminopentane + CO2  (cytoplasm)
   Genes: WP_003674858.1

4. 4-hydroxy-tetrahydrodipicolinate synthase (4HTHDS)
   L-Aspartate 4-semialdehyde + Pyruvate <=> 4-hydroxy-tetrahydrodipicolinate + H2O + H+  (cytoplasm)
   Genes: 927703.3.331.peg

5. 4-hydroxy-tetrahydrodipicolinate reductase (4HTHDR)
   4-hydroxy-tetrahydrodipicolinate + H+ + NADH <=> H2O + NAD+ + 2,3,4,5-Tetrahydrodipicolinate  (cytoplasm)
   Genes: 927703.3.330.peg

6. L,L-diaminopimelate aminotransferase (irreversible) (26DAPLLATi)
   L-glutamate + H2O + H+ + 2,3,4,5-Tetrahydrodipicolinate => LL-2,6-Diaminoheptanedioate + 2-Oxoglutarate  (cytoplasm)
   Genes: 927703.3.333.peg

7. diaminopimelate epimerase (DAPE), EC 5.1.1.7
   LL-2,6-Diaminoheptanedioate <=> meso-2,6-Diaminoheptanedioate  (cytoplasm)
   Genes: LRATCC53608_RS06480 or WP_003674407.1

8. diaminopimelate decarboxylase (DAPDC), EC 4.1.1.20
   meso-2,6-Diaminoheptanedioate + H+ => CO2 + L-lysine  (cytoplasm)
   Genes: 927703.3.657_21.peg

9. 2-Aminoadipate Transaminase, Irreversible (AATAi), EC 2.6.1.39
   L-2-aminoadipate(1-) + 2-Oxoglutarate <=> 2-oxoadipate(2-) + L-glutamate  (cytoplasm)
   Genes: LRATCC53608_RS08280

10. Acetyl-L,L-diaminopimelate aminotransferase (ACEDIPIT), EC 2.6.1.-
   2-Oxoglutarate + N6-Acetyl-LL-2,6-diaminoheptanedioate <=> N Acetyl L 2 amino 6 oxopimelate + L-glutamate  (cytoplasm)
   Genes: 927703.3.332.peg

11. N-acetyl-L,L-diaminopimelate deacetylase irreversible (DAPDAi)
   H2O + N6-Acetyl-LL-2,6-diaminoheptanedioate => LL-2,6-Diaminoheptanedioate + Acetate  (cytoplasm)
   Genes: 927703.3.336_17.peg